# Arginine and proline metabolism - Yersinia frederiksenii
KEGG pathway yfr00330
Organism: Yersinia frederiksenii (Prokaryotes > Bacteria > Enterobacteria > Yersinia)
Derived from the reference map by orthology, which does not show that the pathway is active here.
Class: Metabolism > Amino acid metabolism

Arginine succinyltransferase pathway, arginine => glutamate (module M00879, complete in this genome):
Step 1: L-Arginine => N2-Succinyl-L-arginine. Succinyl-CoA + L-Arginine <=> CoA + N2-Succinyl-L-arginine (R00832, EC 2.3.1.109). Catalysed by arginine N-succinyltransferase: astA (AW19_983).
Step 2: N2-Succinyl-L-arginine => N2-Succinyl-L-ornithine. N2-Succinyl-L-arginine + 2 H2O <=> N2-Succinyl-L-ornithine + CO2 + 2 Ammonia (R04189, EC 3.5.3.23). Catalysed by succinylarginine dihydrolase: astB (AW19_985).
Step 3: N2-Succinyl-L-ornithine => N-Succinyl-L-glutamate 5-semialdehyde. N2-Succinyl-L-ornithine + 2-Oxoglutarate <=> N-Succinyl-L-glutamate 5-semialdehyde + L-Glutamate (R04217, EC 2.6.1.81). Catalysed by succinylornithine aminotransferase: astC (AW19_982).
Step 4: N-Succinyl-L-glutamate 5-semialdehyde => N-Succinyl-L-glutamate. N-Succinyl-L-glutamate 5-semialdehyde + NAD+ + H2O <=> N-Succinyl-L-glutamate + NADH + H+ (R05049, EC 1.2.1.71). Catalysed by succinylglutamic semialdehyde dehydrogenase: astD (AW19_984).
Step 5: N-Succinyl-L-glutamate => L-Glutamate. N-Succinyl-L-glutamate + H2O <=> L-Glutamate + Succinate (R00411, EC 3.5.1.96). Catalysed by succinylglutamate desuccinylase: astE (AW19_986).

Proline biosynthesis, glutamate => proline (module M00015, complete in this genome):
Step 1: L-Glutamate => L-Glutamyl 5-phosphate. ATP + L-Glutamate <=> ADP + L-Glutamyl 5-phosphate (R00239, EC 2.7.2.11). Catalysed by glutamate 5-kinase: proB (AW19_2170).
Step 2: L-Glutamyl 5-phosphate => L-Glutamate 5-semialdehyde. L-Glutamate 5-semialdehyde + Orthophosphate + NADP+ <=> L-Glutamyl 5-phosphate + NADPH + H+ (R03313, EC 1.2.1.41). Catalysed by glutamate-5-semialdehyde dehydrogenase: proA (AW19_2168).
Step 3: L-Glutamate 5-semialdehyde <=> (S)-1-Pyrroline-5-carboxylate. L-Glutamate 5-semialdehyde <=> (S)-1-Pyrroline-5-carboxylate + H2O (R03314). Non-enzymatic.
Step 4: (S)-1-Pyrroline-5-carboxylate <=> L-Proline. L-Proline + NADP+ <=> (S)-1-Pyrroline-5-carboxylate + NADPH + H+ (R01251, EC 1.5.1.2). Catalysed by pyrroline-5-carboxylate reductase: proC (AW19_2416).

Proline degradation, proline => glutamate (module M00970, complete in this genome):
Step 1: L-Proline => (S)-1-Pyrroline-5-carboxylate. L-Proline + Quinone <=> (S)-1-Pyrroline-5-carboxylate + Hydroquinone (R01253, EC 1.5.5.2). Catalysed by RHH-type transcriptional regulator, proline utilization regulon repressor / proline dehydrogenase / delta 1-pyrroline-5-carboxylate dehydrogenase: putA (AW19_908).
Step 2: (S)-1-Pyrroline-5-carboxylate <=> L-Glutamate 5-semialdehyde. L-Glutamate 5-semialdehyde <=> (S)-1-Pyrroline-5-carboxylate + H2O (R03314). Non-enzymatic.
Step 3: L-Glutamate 5-semialdehyde => L-Glutamate. L-Glutamate 5-semialdehyde + NADP+ + H2O <=> L-Glutamate + NADPH + H+ (R13148, EC 1.2.1.88). Catalysed by RHH-type transcriptional regulator, proline utilization regulon repressor / proline dehydrogenase / delta 1-pyrroline-5-carboxylate dehydrogenase: putA.

Polyamine biosynthesis, arginine => agmatine => putrescine => spermidine (module M00133, partly present):
Step 1: L-Arginine => Agmatine. L-Arginine <=> Agmatine + CO2 (R00566, EC 4.1.1.19). Catalysed by arginine decarboxylase: speA (AW19_2400).
Step 2: Agmatine => Putrescine. Reaction R01157. No gene is listed for this step.
Step 3: New starting compound: S-Adenosyl-L-methionine => S-Adenosylmethioninamine. S-Adenosyl-L-methionine + H+ <=> S-Adenosylmethioninamine + CO2 (R00178, EC 4.1.1.50). Catalysed by S-adenosylmethionine decarboxylase: speD (AW19_4046).
Step 4: S-Adenosylmethioninamine + Putrescine => Spermidine. S-Adenosylmethioninamine + Putrescine <=> 5'-Methylthioadenosine + Spermidine (R01920, EC 2.5.1.16). Catalysed by spermidine synthase: speE (AW19_4047).

Further reactions:
  (S)-1-Pyrroline-5-carboxylate <=> L-Proline. L-Proline + NAD+ <=> (S)-1-Pyrroline-5-carboxylate + NADH + H+ (R01248, EC 1.5.1.2). Catalysed by pyrroline-5-carboxylate reductase: proC.
  L-Ornithine => Putrescine. L-Ornithine <=> Putrescine + CO2 (R00670, EC 4.1.1.17). Catalysed by ornithine decarboxylase: speC (AW19_2429), AW19_3826.
  Agmatine => N-Carbamoylputrescine. Agmatine + H2O <=> N-Carbamoylputrescine + Ammonia (R01416, EC 3.5.3.12). Catalysed by agmatine deiminase: aguA (AW19_2413).
  N-Carbamoylputrescine => Putrescine. N-Carbamoylputrescine + H2O <=> Putrescine + CO2 + Ammonia (R01152, EC 3.5.1.53). Catalysed by N-carbamoylputrescine amidase: aguB (AW19_2412).
  Putrescine => N-Acetylputrescine. Acetyl-CoA + Putrescine <=> CoA + N-Acetylputrescine (R01154, EC 2.3.1.57). Catalysed by diamine N-acetyltransferase: speG (AW19_308).
  Creatinine => N-Methylhydantoin. Creatinine + H2O <=> N-Methylhydantoin + Ammonia (R02922, EC 3.5.4.21). Catalysed by cytosine/creatinine deaminase: codA (AW19_3495).
  L-Glutamate 5-semialdehyde => L-Glutamate. L-Glutamate 5-semialdehyde + NAD+ + H2O <=> L-Glutamate + NADH + H+ (R00245, EC 1.2.1.88). Catalysed by RHH-type transcriptional regulator, proline utilization regulon repressor / proline dehydrogenase / delta 1-pyrroline-5-carboxylate dehydrogenase: putA.
  (S)-1-Pyrroline-5-carboxylate => L-Glutamate. (S)-1-Pyrroline-5-carboxylate + NAD+ + 2 H2O <=> L-Glutamate + NADH + H+ (R00707, EC 1.2.1.88). Catalysed by RHH-type transcriptional regulator, proline utilization regulon repressor / proline dehydrogenase / delta 1-pyrroline-5-carboxylate dehydrogenase: putA.
  L-1-Pyrroline-3-hydroxy-5-carboxylate => Hydroxyproline. Hydroxyproline + NAD+ <=> L-1-Pyrroline-3-hydroxy-5-carboxylate + NADH + H+ (R03291, EC 1.5.1.2). Catalysed by pyrroline-5-carboxylate reductase: proC.
  L-1-Pyrroline-3-hydroxy-5-carboxylate => Hydroxyproline. Hydroxyproline + NADP+ <=> L-1-Pyrroline-3-hydroxy-5-carboxylate + NADPH + H+ (R03293, EC 1.5.1.2). Catalysed by pyrroline-5-carboxylate reductase: proC.
  L-4-Hydroxyglutamate semialdehyde => L-erythro-4-Hydroxyglutamate. L-erythro-4-Hydroxyglutamate + NADH + H+ <=> L-4-Hydroxyglutamate semialdehyde + NAD+ + H2O (R05051, EC 1.2.1.88). Catalysed by RHH-type transcriptional regulator, proline utilization regulon repressor / proline dehydrogenase / delta 1-pyrroline-5-carboxylate dehydrogenase: putA.
  L-erythro-4-Hydroxyglutamate => (4R)-4-Hydroxy-2-oxoglutarate. L-erythro-4-Hydroxyglutamate + 2-Oxoglutarate <=> (4R)-4-Hydroxy-2-oxoglutarate + L-Glutamate (R05052, EC 2.6.1.1). Catalysed by aspartate aminotransferase: aspC (AW19_1671).
  L-1-Pyrroline-3-hydroxy-5-carboxylate => L-erythro-4-Hydroxyglutamate. L-1-Pyrroline-3-hydroxy-5-carboxylate + NAD+ + 2 H2O <=> L-erythro-4-Hydroxyglutamate + NADH + H+ (R04444, EC 1.2.1.88). Catalysed by RHH-type transcriptional regulator, proline utilization regulon repressor / proline dehydrogenase / delta 1-pyrroline-5-carboxylate dehydrogenase: putA.
  L-1-Pyrroline-3-hydroxy-5-carboxylate => L-erythro-4-Hydroxyglutamate. L-1-Pyrroline-3-hydroxy-5-carboxylate + NADP+ + 2 H2O <=> L-erythro-4-Hydroxyglutamate + NADPH + H+ (R04445, EC 1.2.1.88). Catalysed by RHH-type transcriptional regulator, proline utilization regulon repressor / proline dehydrogenase / delta 1-pyrroline-5-carboxylate dehydrogenase: putA.
  Peptide => L-Proline. Peptide + H2O <=> L-Proline + Peptide (R00135, EC 3.4.11.5). Catalysed by proline iminopeptidase: pip (AW19_1485).

Modules complete in this genome:
  Proline biosynthesis, glutamate => proline (M00015)
  Arginine succinyltransferase pathway, arginine => glutamate (M00879)
  Proline degradation, proline => glutamate (M00970)
